L-lysine biosynthesis via AAA pathway in Marine Group I thaumarchaeote SCGC AAA799-N04

Class: Amino-acid biosynthesis. Proteins placed by automatic annotation (unreviewed entries).

Sub-pathway: L-lysine from L-alpha-aminoadipate (Thermus route)
Step 2 of 5: [amino-group carrier protein]-L-2-aminoadipate 6-kinase (EC 2.7.2.17); [amino-group carrier protein]-L-glutamate 6-kinase (EC 2.7.2.19). Genes: argB (AAA799N04_00825, A0A081RNB8)
  [amino-group carrier protein]-C-terminal-N-(1,4-dicarboxybutan-1-yl)-L-glutamine + ATP = [amino-group carrier protein]-C-terminal-N-(1-carboxy-5-phosphooxy-5-oxopentan-1-yl)-L-glutamine + ADP [RHEA:41944]
  [amino-group carrier protein]-C-terminal-gamma-(L-glutamyl)-L-glutamate + ATP = [amino-group carrier protein]-C-terminal-gamma-(5-phospho-L-glutamyl)-L-glutamate + ADP [RHEA:52632]
Step 3 of 5: [amino-group carrier protein]-6-phospho-L-2-aminoadipate reductase (EC 1.2.1.103); [amino-group carrier protein]-5-phospho-L-glutamate reductase (EC 1.2.1.106). Genes: argC (AAA799N04_00826, A0A081RNB9)
  [amino-group carrier protein]-C-terminal-N-(1-carboxy-5-oxopentan-1-yl)-L-glutamine + phosphate + NADP(+) = [amino-group carrier protein]-C-terminal-N-(1-carboxy-5-phosphooxy-5-oxopentan-1-yl)-L-glutamine + NADPH + H(+) [RHEA:41948]
  [amino-group carrier protein]-C-terminal-gamma-(L-glutamyl-5-semialdehyde)-L-glutamate + phosphate + NADP(+) = [amino-group carrier protein]-C-terminal-gamma-(5-phospho-L-glutamyl)-L-glutamate + NADPH + H(+) [RHEA:52668]
Step 4 of 5: [amino group carrier protein]-gamma-(L-lysyl)-L-glutamate aminotransferase (EC 2.6.1.118); [amino-group carrier protein]-gamma-(L-ornithyl)-L-glutamate aminotransferase (EC 2.6.1.124). Genes: argD (AAA799N04_00824, A0A081RNB7)
  [amino-group carrier protein]-C-terminal-gamma-(L-lysyl)-L-glutamate + 2-oxoglutarate = [amino-group carrier protein]-C-terminal-N-(1-carboxy-5-oxopentan-1-yl)-L-glutamine + L-glutamate [RHEA:41952]
  [amino-group carrier protein]-C-terminal-gamma-(L-ornithyl)-L-glutamate + 2-oxoglutarate = [amino-group carrier protein]-C-terminal-gamma-(L-glutamyl-5-semialdehyde)-L-glutamate + L-glutamate [RHEA:52672]
Step 5 of 5: [amino group carrier protein]-lysine hydrolase (EC 3.5.1.130); [amino group carrier protein]-ornithine hydrolase (EC 3.5.1.132). Genes: lysK (AAA799N04_00819, A0A081RNB2)
  [amino-group carrier protein]-C-terminal-gamma-(L-lysyl)-L-glutamate + H2O = [amino-group carrier protein]-C-terminal-L-glutamate + L-lysine [RHEA:48684]
  [amino-group carrier protein]-C-terminal-gamma-(L-ornithyl)-L-glutamate + H2O = [amino-group carrier protein]-C-terminal-L-glutamate + L-ornithine [RHEA:52676]
